Proteasomal Pup-dependent pathway in Corynebacterium lipophiloflavum DSM 44291

Class: Protein degradation. Proteins placed by automatic annotation (unreviewed entries).

Other members. Genes: pup (HMPREF0298_1601, C0XT31), pafA (HMPREF0298_1602, C0XT32)
